Organism: Natrarchaeobaculum aegyptiacum. Proteins placed by automatic annotation (unreviewed entries).

Member: 7-carboxy-7-deazaguanine synthase (EC 4.3.99.3). Genes: queE (B1756_18445, A0A2Z2HW12)
  6-carboxy-5,6,7,8-tetrahydropterin + H(+) = 7-carboxy-7-carbaguanine + NH4(+) [RHEA:27974]
Member: 7-cyano-7-deazaguanine synthase (EC 6.3.4.20). Genes: queC (B1756_18440, A0A2Z2HYN7)
  7-carboxy-7-carbaguanine + NH4(+) + 2 ATP = 7-cyano-7-carbaguanine + 2 AMP + 2 diphosphate + 2 H(+) [RHEA:27982]

Pathway: 7-cyano-7-deazaguanine biosynthesis (purine metabolism) in Natrarchaeobaculum aegyptiacum.
